Cysteine Metabolism in Chryseolinea serpens DSM 24574
Subsystem of EMBL GEMs Chryseolinea serpens DSM 24574, a genome-scale metabolic model of Chryseolinea serpens DSM 24574. It holds 11 reactions and 19 genes.
The model file names no subsystems; reactions are grouped by the subsystem or pathway that their identifiers have in BiGG, VMH, KEGG or MetaCyc, so a group may be only a fragment of its pathway.

1. Alanyl aminopeptidase (cys-gly) (AMPTASECG), EC 3.4.13.18
   Cys-Gly + H2O => L-Cysteine + Glycine  (cytosol)
   Genes: WP_073131001.1 or WP_073143287.1

2. Cysteine Desulfhydrase (CYSDS), EC 4.4.1.8
   L-Cysteine + H2O => Hydrogen sulfide + Ammonium + Pyruvate  (cytosol)
   Genes: WP_073137606.1 or WP_073141101.1 or WP_084138523.1

3. Cysteine synthase (CYSS), EC 2.5.1.65
   O-Acetyl-L-serine + Hydrogen sulfide => Acetate + L-Cysteine + H+  (cytosol)
   Genes: WP_073140338.1 or WP_073143610.1

4. Cysteine transaminase (CYSTA), EC 2.6.1.3
   2-Oxoglutarate + L-Cysteine <=> L-Glutamate + Mercaptopyruvate  (cytosol)
   Genes: WP_073133575.1

5. Sulfate adenyltransferase (SADT2), EC 2.7.7.4
   ATP + GTP + H2O + Sulfate => Adenosine 5'-phosphosulfate + GDP + Phosphate + Diphosphate  (cytosol)
   Genes: WP_073133806.1 or (WP_073131499.1 and WP_073131501.1)

6. Adenylyl-sulfate kinase (ADSK), EC 2.7.1.25
   Adenosine 5'-phosphosulfate + ATP => ADP + H+ + 3'-Phosphoadenylyl sulfate  (cytosol)
   Genes: WP_073131489.1 or WP_073131503.1 or (WP_073131499.1 and WP_073131501.1)

7. Phosphoadenylyl-sulfate reductase (thioredoxin) (PAPSR), EC 1.8.4.8
   3'-Phosphoadenylyl sulfate + Reduced thioredoxin => 2 H+ + Adenosine 3',5'-bisphosphate + Sulfite + Oxidized thioredoxin  (cytosol)
   Genes: WP_073131544.1 or WP_073135343.1 or (WP_073131544.1 and WP_073135343.1)

8. 3',5'-bisphosphate nucleotidase (BPNT), EC 3.1.3.7
   H2O + Adenosine 3',5'-bisphosphate => AMP + Phosphate  (cytosol)
   Genes: WP_073131496.1 or WP_073131886.1

9. Serine O-acetyltransferase (SERAT), EC 2.3.1.30
   Acetyl-CoA + L-Serine <=> O-Acetyl-L-serine + CoA  (cytosol)
   Genes: WP_073140335.1 or WP_084137897.1

10. O-acetyl-L-serine sulfhydrylase (SLCYSS), EC 2.5.1.47
   O-Acetyl-L-serine + Thiosulfate => Acetate + S-Sulfo-L-cysteine  (cytosol)
   Genes: WP_073140338.1

11. S-sulfo-L-cysteine sulfite lyase (SCYSSL)
   2 Reduced glutathione + S-Sulfo-L-cysteine => L-Cysteine + Oxidized glutathione + H+ + Sulfite  (cytosol)

Genes: WP_073131489.1, WP_073131503.1, WP_073131499.1, WP_073131501.1, WP_073131001.1, WP_073143287.1, WP_073131496.1, WP_073131886.1, WP_073137606.1, WP_073141101.1, WP_084138523.1, WP_073140338.1, WP_073143610.1, WP_073133575.1, WP_073131544.1, WP_073135343.1, WP_073133806.1, WP_073140335.1, WP_084137897.1